One subsystem of EMBL GEMs Corynebacterium timonense 5401744, a genome-scale metabolic model of Corynebacterium timonense 5401744: 20 reactions and 18 genes.
The model file names no subsystems; reactions are grouped by the subsystem or pathway that their identifiers have in BiGG, VMH, KEGG or MetaCyc, so a group may be only a fragment of its pathway.

1. Adenylosuccinate synthase, EC 6.3.4.4
   L-Aspartate + GTP + IMP → N6-(1,2-Dicarboxyethyl)-AMP + GDP + 2 H+ + Phosphate  (cytosol)
   Genes: WP_019194715.1

2. Adenylsuccinate lyase, EC 4.3.2.2
   N6-(1,2-Dicarboxyethyl)-AMP ⇌ AMP + Fumarate  (cytosol)
   Genes: WP_040421869.1

3. Adenylosuccinate lyase, EC 4.3.2.2
   (S)-2-[5-Amino-1-(5-phospho-D-ribosyl)imidazole-4-carboxamido]succinate ⇌ 5-Amino-1-(5-Phospho-D-ribosyl)imidazole-4-carboxamide + Fumarate  (cytosol)
   Genes: WP_040421869.1

4. Phosphoribosylaminoimidazolecarboxamide formyltransferase, EC 2.1.2.3
   10-Formyltetrahydrofolate + 5-Amino-1-(5-Phospho-D-ribosyl)imidazole-4-carboxamide ⇌ 5-Formamido-1-(5-phospho-D-ribosyl)imidazole-4-carboxamide + 5,6,7,8-Tetrahydrofolate  (cytosol)
   Genes: WP_019194233.1

5. IMP cyclohydrolase, EC 3.5.4.10
   H2O + IMP ⇌ 5-Formamido-1-(5-phospho-D-ribosyl)imidazole-4-carboxamide  (cytosol)
   Genes: WP_019194233.1

6. Phosphoribosylglycinamide formyltransferase, EC 2.1.2.2
   10-Formyltetrahydrofolate + N1-(5-Phospho-D-ribosyl)glycinamide ⇌ N2-Formyl-N1-(5-phospho-D-ribosyl)glycinamide + H+ + 5,6,7,8-Tetrahydrofolate  (cytosol)
   Genes: WP_019194234.1 or WP_019194714.1

7. Phosphoribosylformylglycinamidine synthase, EC 6.3.5.3
   ATP + N2-Formyl-N1-(5-phospho-D-ribosyl)glycinamide + L-Glutamine + H2O → ADP + 2-(Formamido)-N1-(5-phospho-D-ribosyl)acetamidine + L-Glutamate + H+ + Phosphate  (cytosol)
   Genes: WP_019195079.1 and WP_040421897.1

8. Phosphoribosylaminoimidazole synthase, EC 6.3.3.1
   ATP + 2-(Formamido)-N1-(5-phospho-D-ribosyl)acetamidine → ADP + 5-amino-1-(5-phospho-D-ribosyl)imidazole + 2 H+ + Phosphate  (cytosol)
   Genes: WP_019195074.1

9. Aspartate carbamoyltransferase, EC 2.1.3.2
   L-Aspartate + Carbamoyl phosphate → N-Carbamoyl-L-aspartate + H+ + Phosphate  (cytosol)
   Genes: WP_019194554.1

10. Dihydroorotase, EC 3.5.2.3
   (S)-Dihydroorotate + H2O ⇌ N-Carbamoyl-L-aspartate + H+  (cytosol)
   Genes: WP_019194555.1

11. CTP synthase (glutamine), EC 6.3.4.2
   ATP + L-Glutamine + H2O + UTP → ADP + CTP + L-Glutamate + 2 H+ + Phosphate  (cytosol)

12. Dihydoorotic acid dehydrogenase (quinone8)
   (S)-Dihydroorotate + Ubiquinone-8 → Orotate + Ubiquinol-8  (cytosol)
   Genes: WP_019194632.1

13. Orotate phosphoribosyltransferase, EC 2.4.2.10
   Orotidine 5'-phosphate + Diphosphate ⇌ Orotate + 5-Phospho-alpha-D-ribose 1-diphosphate  (cytosol)
   Genes: WP_019194724.1

14. Glutamine phosphoribosyldiphosphate amidotransferase, EC 2.4.2.14
   L-Glutamine + H2O + 5-Phospho-alpha-D-ribose 1-diphosphate → L-Glutamate + Diphosphate + 5-Phospho-beta-D-ribosylamine  (cytosol)
   Genes: WP_040420775.1 or WP_040421895.1

15. Phosphoribosylglycinamide synthase, EC 6.3.4.13
   ATP + Glycine + 5-Phospho-beta-D-ribosylamine ⇌ ADP + N1-(5-Phospho-D-ribosyl)glycinamide + H+ + Phosphate  (cytosol)
   Genes: WP_040421871.1

16. GAR transformylase-T, EC 2.1.2.-
   ATP + Formate + N1-(5-Phospho-D-ribosyl)glycinamide → ADP + N2-Formyl-N1-(5-phospho-D-ribosyl)glycinamide + H+ + Phosphate  (cytosol)
   Genes: WP_019194714.1

17. Dihydroorotic acid (menaquinone-8)
   (S)-Dihydroorotate + Menaquinone 8 → Menaquinol 8 + Orotate  (cytosol)
   Genes: WP_019194632.1

18. GMP synthase, EC 6.3.5.2
   ATP + L-Glutamine + H2O + Xanthosine 5'-phosphate → AMP + L-Glutamate + GMP + 2 H+ + Diphosphate  (cytosol)
   Genes: WP_019194018.1

19. Orotidine-5'-phosphate decarboxylase, EC 4.1.1.23
   H+ + Orotidine 5'-phosphate → CO2 + UMP  (cytosol)
   Genes: WP_019194558.1

20. Phosphoribosylaminoimidazolesuccinocarboxamide synthase, EC 6.3.2.6
   5-amino-1-(5-phospho-D-ribosyl)imidazole-4-carboxylate + L-Aspartate + ATP → (S)-2-[5-Amino-1-(5-phospho-D-ribosyl)imidazole-4-carboxamido]succinate + ADP + H+ + Phosphate  (cytosol)
   Genes: WP_019195087.1

Subsystem: Purine and Pyrimidine Biosynthesis